One subsystem of EMBL GEMs Sphingomonas melonis TY, a genome-scale metabolic model of Sphingomonas melonis TY: 4 reactions and 3 genes.
The model file names no subsystems; reactions are grouped by the subsystem or pathway that their identifiers have in BiGG, VMH, KEGG or MetaCyc, so a group may be only a fragment of its pathway.

reaction | equation | compartment | EC | gene rule | PMID
Adenylate kinase (d form) | DAMP + DATP ⇌ 2 DADP | cytosol | - | WP_017979471.1 | -
Adenylate kinase | CMP + CTP ⇌ 2 CDP | cytosol | - | WP_017979471.1 | -
Adenylate kinase | CTP + DCMP ⇌ CDP + DCDP | cytosol | - | WP_017979471.1 | -
Sulfate adenylyltransferase | ATP + H+ + Sulfate → Adenosine 5'-phosphosulfate + Diphosphate | cytosol | 2.7.7.4 | WP_017978933.1 and WP_017978935.1 | -

Subsystem: Nucleotides